L-valine biosynthesis in Evansella cellulosilytica DSM 2522

Class: Amino-acid biosynthesis. Proteins placed by automatic annotation (unreviewed entries).

Sub-pathway: L-valine from pyruvate
Step 1 of 4: acetolactate synthase (EC 2.2.1.6). Genes: Bcell_1396 (E6TUA5), Bcell_1397 (E6TUA6)
  2 pyruvate + H(+) = (2S)-2-acetolactate + CO2 [RHEA:25249]
Step 2 of 4: ketol-acid reductoisomerase (NADP(+)) (EC 1.1.1.86); ketol-acid reductoisomerase [NAD(P)(+)] (EC 1.1.1.383). Genes: ilvC (Bcell_1395, E6TUA4)
  (2R)-2,3-dihydroxy-3-methylbutanoate + NADP(+) = (2S)-2-acetolactate + NADPH + H(+) [RHEA:22068]
  (2R,3R)-2,3-dihydroxy-3-methylpentanoate + NADP(+) = (S)-2-ethyl-2-hydroxy-3-oxobutanoate + NADPH + H(+) [RHEA:13493]
Step 3 of 4: dihydroxy-acid dehydratase (EC 4.2.1.9). Genes: ilvD (Bcell_1398, E6TUA7)
  (2R)-2,3-dihydroxy-3-methylbutanoate = 3-methyl-2-oxobutanoate + H2O [RHEA:24809]
  (2R,3R)-2,3-dihydroxy-3-methylpentanoate = (S)-3-methyl-2-oxopentanoate + H2O [RHEA:27694]
Step 3 of 4: dihydroxy-acid dehydratase (EC 4.2.1.9). Genes: ilvD (Bcell_0584, E6TYC8)
  (2R,3R)-2,3-dihydroxy-3-methylpentanoate = (S)-3-methyl-2-oxopentanoate + H2O [RHEA:27694]
  (2R)-2,3-dihydroxy-3-methylbutanoate = 3-methyl-2-oxobutanoate + H2O [RHEA:24809]
Step 4 of 4: branched-chain-amino-acid transaminase (EC 2.6.1.42). Genes: ilvE (Bcell_1399, E6TUA8), Bcell_2008 (E6U0V8)
  L-valine + 2-oxoglutarate = 3-methyl-2-oxobutanoate + L-glutamate [RHEA:24813]
  L-leucine + 2-oxoglutarate = 4-methyl-2-oxopentanoate + L-glutamate [RHEA:18321]
  L-isoleucine + 2-oxoglutarate = (S)-3-methyl-2-oxopentanoate + L-glutamate [RHEA:24801]
